Organism: Morus notabilis
Source: PlantRegMap
Method: promoter motif matches that lie in conserved elements or pass the FunTFBS conservation filter

Targets with a functional binding site (FunTFBS) (6):
L484_000847, L484_005800, L484_007942, L484_013805, L484_014327, L484_017810

Targets with a motif in a conserved element (79):
Flap, hypothetical, L484_000706, L484_000982, L484_001066, L484_001327, L484_001662, L484_001720, L484_001970, L484_002114, L484_002161, L484_002942, L484_004482, L484_005307, L484_005555, L484_005729, L484_005767, L484_005769, L484_005908, L484_006025, L484_006455, L484_006888, L484_007253, L484_007452, L484_007980,
L484_008252, L484_009029, L484_009667, L484_009950, L484_010313, L484_010357, L484_010647, L484_010795, L484_011135, L484_011680, L484_011795, L484_012974, L484_013195, L484_013497, L484_013499, L484_013682, L484_013827, L484_014181, L484_015227, L484_015570, L484_016221, L484_016224, L484_016263, L484_016514, L484_016668,
L484_017678, L484_018026, L484_018033, L484_018034, L484_018126, L484_018402, L484_018458, L484_019255, L484_019577, L484_019837, L484_020131, L484_020276, L484_020418, L484_020420, L484_020507, L484_022312, L484_022478, L484_022779, L484_023102, L484_023119, L484_023655, L484_024003, L484_024018, L484_024155, L484_024220,
L484_026228, L484_026550, L484_026973, L484_027466

Regulon: L484_023993 targets
